D-ribose degradation in Streptomyces nodosus

Class: Carbohydrate metabolism. Proteins placed by automatic annotation (unreviewed entries).

Sub-pathway: D-ribose 5-phosphate from beta-D-ribopyranose
Step 1 of 2: D-ribose pyranase (EC 5.4.99.62). Genes: rbsD (SNOD_12430, A0A0B5DHX8)
  beta-D-ribopyranose = beta-D-ribofuranose [RHEA:25432]
Step 2 of 2: ribokinase (EC 2.7.1.15). Genes: rbsK (SNOD_12425, A0A0B5DBW8)
  D-ribose + ATP = D-ribose 5-phosphate + ADP + H(+) [RHEA:13697]
